alpha-Linolenic acid metabolism in Mycobacterium innocens
Subsystem of 2341083.3 (emmamglass/ProbioticsAndWomensHealth), a genome-scale metabolic model of Mycobacterium innocens. It holds 6 reactions and 9 genes.
The model file names no subsystems; reactions are grouped by the subsystem or pathway that their identifiers have in BiGG, VMH, KEGG or MetaCyc, so a group may be only a fragment of its pathway.
Identifiers like mkn:MKAN_09965 are KEGG genes, often of other species, which seem to stand in for this genome's matching genes.

- (+)-7-Isojasmonic acid CoA + Acetyl-CoA <=> 3-Oxo-OPC4-CoA + CoA in the cytosol. rxn07689 (EC 2.3.1.16), encoded by mkn:MKAN_09965 or mkn:MKAN_21520 or mkn:MKAN_24925 or mkn:MKAN_07495 or mav:MAV_1863 or mthn:4412656_03199 or mkn:MKAN_10280.
- OPC6-CoA + Acetyl-CoA <=> 3-Oxo-OPC8-CoA + CoA in the cytosol. rxn07681 (EC 2.3.1.16), encoded by mkn:MKAN_09965 or mkn:MKAN_21520 or mkn:MKAN_24925 or mkn:MKAN_07495 or mav:MAV_1863 or mthn:4412656_03199 or mkn:MKAN_10280.
- OPC4-CoA + Acetyl-CoA <=> 3-Oxo-OPC6-CoA + CoA in the cytosol. rxn07685 (EC 2.3.1.16), encoded by mkn:MKAN_09965 or mkn:MKAN_21520 or mkn:MKAN_24925 or mkn:MKAN_07495 or mav:MAV_1863 or mthn:4412656_03199 or mkn:MKAN_10280.
- FAD + OPC4-CoA <=> trans-2-Enoyl-OPC4-CoA + FADH2 in the cytosol. rxn07686 (EC 1.3.3.6), encoded by cdo:CDOO_09020 or mkn:MKAN_04600.
- OPC8-CoA + FAD <=> trans-2-Enoyl-OPC8-CoA + FADH2 in the cytosol. rxn07678 (EC 1.3.3.6), encoded by cdo:CDOO_09020 or mkn:MKAN_04600.
- FAD + OPC6-CoA <=> trans-2-Enoyl-OPC6-CoA + FADH2 in the cytosol. rxn07682 (EC 1.3.3.6), encoded by cdo:CDOO_09020 or mkn:MKAN_04600.